CDP-diacylglycerol biosynthesis in Pedobacter steynii

Class: Phospholipid metabolism. Proteins placed by automatic annotation (unreviewed entries).

Sub-pathway: CDP-diacylglycerol from sn-glycerol 3-phosphate
Step 3 of 3: phosphatidate cytidylyltransferase (EC 2.7.7.41). Genes: BFS30_05190 (A0A1D7QD46), SAMN05421820_109195 (A0A1H0E5W1)
  a 1,2-diacyl-sn-glycero-3-phosphate + CTP + H(+) = a CDP-1,2-diacyl-sn-glycerol + diphosphate [RHEA:16229]
